Nutrient uptake > phosphorus assimilation > phosphate signalling > regulatory protein (SPX)
Arabidopsis thaliana, MapMan bin assignment (PLAZA 5.0)

Identifier: 25.3.1.2
Parent bin: Nutrient uptake > phosphorus assimilation > phosphate signalling

Genes assigned to this bin (4):
- SPX3 (SPX domain protein 3)
- SPX4 (SPX domain-containing protein 4)
- SPX2 (SPX domain-containing protein 2 (SPX2))
- SPX1 (SPX domain-containing protein 1)
